MapMan bin: Cytoskeleton organisation > microfilament network > actin polymerisation > Arp2/3 actin polymerization initiation complex > component ArpC3
Species: Spirodela polyrhiza
Database: MapMan bin assignment (PLAZA 5.0)
Identifier: 20.2.2.1.5
Parent bin: Cytoskeleton organisation > microfilament network > actin polymerisation > Arp2/3 actin polymerization initiation complex

Genes assigned to this bin (1):
- Spipo15G0011200
